UMP biosynthesis via de novo pathway in Collinsella stercoris DSM 13279

Class: Pyrimidine metabolism. Proteins placed by automatic annotation (unreviewed entries).

Sub-pathway: (S)-dihydroorotate from bicarbonate
Step 1 of 3: carbamoyl-phosphate synthase (glutamine-hydrolyzing) (EC 6.3.5.5); glutaminase (EC 3.5.1.2). Genes: carA (COLSTE_02121, B6GDE2)
  hydrogencarbonate + L-glutamine + 2 ATP + H2O = carbamoyl phosphate + L-glutamate + 2 ADP + phosphate + 2 H(+) [RHEA:18633]
  L-glutamine + H2O = L-glutamate + NH4(+) [RHEA:15889]
Step 1 of 3: carbamoyl-phosphate synthase (glutamine-hydrolyzing) (EC 6.3.5.5); carbamoyl-phosphate synthase (ammonia) (EC 6.3.4.16). Genes: carB (COLSTE_02120, B6GDE1)
  hydrogencarbonate + L-glutamine + 2 ATP + H2O = carbamoyl phosphate + L-glutamate + 2 ADP + phosphate + 2 H(+) [RHEA:18633]
  hydrogencarbonate + NH4(+) + 2 ATP = carbamoyl phosphate + 2 ADP + phosphate + 2 H(+) [RHEA:18029]
Step 2 of 3: aspartate carbamoyltransferase (EC 2.1.3.2). Genes: pyrB (COLSTE_01841, B6GCL8)
  carbamoyl phosphate + L-aspartate = N-carbamoyl-L-aspartate + phosphate + H(+) [RHEA:20013]
Step 3 of 3: dihydroorotase (EC 3.5.2.3). Genes: pyrC (COLSTE_01840, B6GCL7)
  (S)-dihydroorotate + H2O = N-carbamoyl-L-aspartate + H(+) [RHEA:24296]

Sub-pathway: UMP from orotate
Step 1 of 2: orotate phosphoribosyltransferase (EC 2.4.2.10). Genes: pyrE (COLSTE_00956, B6GA61)
  orotidine 5'-phosphate + diphosphate = orotate + 5-phospho-alpha-D-ribose 1-diphosphate [RHEA:10380]

Not placed at a step:
Member. Genes: pyrD (COLSTE_01838, B6GCL5)
  (S)-dihydroorotate + A = orotate + AH2 [RHEA:18073]
Other members. Genes: COLSTE_01836 (B6GCL3), pyrF (COLSTE_01837, B6GCL4)
